# Sulfur relay system - Ferribacterium limneticum
KEGG pathway fle04122
Organism: Ferribacterium limneticum (Prokaryotes > Bacteria > Betaproteobacteria > Ferribacterium)
Projected from a reference pathway through KEGG orthologs, so not all of it need apply to this organism.
Class: Genetic Information Processing > Folding, sorting and degradation

Interactions and regulation (reference wiring, genes placed by orthology):
  nifS/KI610_11230 [iscS]/KI610_11235 [iscS] activates KI610_07790 [TST].
  nifS/KI610_11230 [iscS]/KI610_11235 [iscS] activates KI610_07615 [tusA].
  moaD/KI610_00590 [moaD]/KI610_09195 [moaD] binds KI610_10830 [moeB].
  moaD/KI610_00590 [moaD]/KI610_09195 [moaD] activates moaE.
  nifS/KI610_11230 [iscS]/KI610_11235 [iscS] activates KI610_10830 [moeB].

Genes:
  nifS (KI610_09180): cysteine desulfurase NifS [K04487; EC 2.8.1.7]
  KI610_11230: cysteine desulfurase [K04487; EC 2.8.1.7]
  KI610_11235: IscS subfamily cysteine desulfurase [K04487; EC 2.8.1.7]
  KI610_07790: sulfurtransferase [K01011; EC 2.8.1.1, 2.8.1.2]
  KI610_07615: sulfurtransferase TusA family protein [K04085; EC 2.8.1.-]
  mnmA (KI610_06560): tRNA 2-thiouridine(34) synthase MnmA [K00566; EC 2.8.1.13]
  moaE (KI610_09735): molybdopterin synthase catalytic subunit MoaE [K03635; EC 2.8.1.12]
  moaA (KI610_11485): GTP 3',8-cyclase MoaA [K03639; EC 4.1.99.22]
  moaA (KI610_13755): GTP 3',8-cyclase MoaA [K03639; EC 4.1.99.22]
  KI610_00590: MoaD/ThiS family protein [K03636]
  KI610_09195: MoaD/ThiS family protein [K03636]
  moaD (KI610_12500): molybdopterin converting factor subunit 1 [K03636]
  KI610_10830: ThiF family adenylyltransferase [K21029; EC 2.7.7.80]
  moaC (KI610_07605): cyclic pyranopterin monophosphate synthase MoaC [K03637; EC 4.6.1.17]
  mog (KI610_16790): molybdopterin adenylyltransferase [K03831; EC 2.7.7.75]
  thiS (KI610_18145): sulfur carrier protein ThiS [K03154]
